Complex: Predicted complex EMP65-SLP1
Organism: Saccharomyces cerevisiae S288C
Complex Portal accession: CPX-27387

Components:
- EMP65 (Endoplasmic reticulum membrane protein 65, UniProt P40085)
- SLP1 (Uncharacterized protein SLP1, UniProt Q12232)

Evidence: machine learning method evidence used in automatic assertion (ECO:0008004)